# beta-Alanine metabolism - Vreelandella piezotolerans
KEGG pathway hpiz00410
Organism: Vreelandella piezotolerans (Prokaryotes > Bacteria > other Gammaproteobacteria > Vreelandella)
Derived from the reference map by orthology, which does not show that the pathway is active here.
Class: Metabolism > Metabolism of other amino acids

[Pyrimidine degradation, uracil => beta-alanine, thymine => 3-aminoisobutanoate (module M00046, complete in this genome)]
1) Uracil <=> 5,6-Dihydrouracil. 5,6-Dihydrouracil + NAD+ <=> Uracil + NADH + H+ (R00977, EC 1.3.1.1). Catalysed by dihydropyrimidine dehydrogenase (NAD+) subunit PreT: GYM47_15535; dihydropyrimidine dehydrogenase (NAD+) subunit PreA: preA (GYM47_15540).
2) 5,6-Dihydrouracil <=> 3-Ureidopropionate. 5,6-Dihydrouracil + H2O <=> 3-Ureidopropionate (R02269, EC 3.5.2.2). Catalysed by dihydropyrimidinase: hydA (GYM47_15530).
3) 3-Ureidopropionate <=> beta-Alanine. 3-Ureidopropionate + H2O <=> beta-Alanine + CO2 + Ammonia (R00905, EC 3.5.1.6). Catalysed by beta-ureidopropionase: GYM47_15525; beta-ureidopropionase / N-carbamoyl-L-amino-acid hydrolase: GYM47_15685.
4) New starting compound: Thymine => (R)-5,6-Dihydrothymine. (R)-5,6-Dihydrothymine + NAD+ <=> Thymine + NADH + H+ (R11026, EC 1.3.1.1). Catalysed by dihydropyrimidine dehydrogenase (NAD+) subunit PreT: GYM47_15535; dihydropyrimidine dehydrogenase (NAD+) subunit PreA: preA.
5) (R)-5,6-Dihydrothymine => (R)-3-Ureidoisobutyrate. (R)-5,6-Dihydrothymine + H2O <=> (R)-3-Ureidoisobutyrate (R03055, EC 3.5.2.2). Catalysed by dihydropyrimidinase: hydA.
6) (R)-3-Ureidoisobutyrate => (R)-3-Amino-2-methylpropanoate. (R)-3-Ureidoisobutyrate + H2O <=> (R)-3-Amino-2-methylpropanoate + CO2 + Ammonia (R04666, EC 3.5.1.6). Catalysed by beta-ureidopropionase: GYM47_15525; beta-ureidopropionase / N-carbamoyl-L-amino-acid hydrolase: GYM47_15685.

[Further reactions]
- Propenoyl-CoA <=> 3-Hydroxypropionyl-CoA. 3-Hydroxypropionyl-CoA <=> Propenoyl-CoA + H2O (R03045, EC 4.2.1.17). Catalysed by 3-hydroxyacyl-CoA dehydrogenase / enoyl-CoA hydratase / 3-hydroxybutyryl-CoA epimerase / enoyl-CoA isomerase: fadB (GYM47_06610).
- 3-Oxopropanoate => Acetyl-CoA. 3-Oxopropanoate + CoA + NAD+ <=> Acetyl-CoA + CO2 + NADH + H+ (R00705, EC 1.2.1.18, 1.2.1.27). Catalysed by malonate-semialdehyde dehydrogenase (acetylating) / methylmalonate-semialdehyde dehydrogenase: GYM47_12600, GYM47_12930, GYM47_15660.
- 3-Oxopropanoate => Acetyl-CoA. 3-Oxopropanoate + CoA + NADP+ <=> Acetyl-CoA + CO2 + NADPH + H+ (R00706, EC 1.2.1.18). Catalysed by malonate-semialdehyde dehydrogenase (acetylating) / methylmalonate-semialdehyde dehydrogenase: GYM47_12600, GYM47_12930, GYM47_15660.
- 3-Oxopropanoate <=> beta-Alanine. L-Alanine + 3-Oxopropanoate <=> Pyruvate + beta-Alanine (R00907, EC 2.6.1.18). Catalysed by beta-alanine--pyruvate transaminase: GYM47_15665.
- beta-Alanine <=> 3-Oxopropanoate. beta-Alanine + 2-Oxoglutarate <=> 3-Oxopropanoate + L-Glutamate (R00908, EC 2.6.1.19). Catalysed by 4-aminobutyrate aminotransferase / (S)-3-amino-2-methylpropionate transaminase / 5-aminovalerate transaminase: gabT (GYM47_15795), gabT (GYM47_03525).
- beta-Alanine => Pantothenate. ATP + (R)-Pantoate + beta-Alanine <=> AMP + Diphosphate + Pantothenate (R02473, EC 6.3.2.1). Catalysed by pantoate--beta-alanine ligase: GYM47_01805.
- L-Aspartate => beta-Alanine. L-Aspartate <=> beta-Alanine + CO2 (R00489, EC 4.1.1.11). Catalysed by aspartate 1-decarboxylase: GYM47_01800.
- Malonyl-CoA => Acetyl-CoA. Malonyl-CoA <=> Acetyl-CoA + CO2 (R00233, EC 4.1.1.9). Catalysed by malonyl-CoA decarboxylase: GYM47_15355.
- 3-Aminopropanal => beta-Alanine. 3-Aminopropanal + NAD+ + H2O <=> beta-Alanine + NADH + H+ (R00904, EC 1.2.1.3). Catalysed by aldehyde dehydrogenase (NAD+): GYM47_15910.
- 4-Aminobutyraldehyde => 4-Aminobutanoate. 4-Aminobutyraldehyde + NAD+ + H2O <=> 4-Aminobutanoate + NADH + H+ (R02549, EC 1.2.1.3). Catalysed by aldehyde dehydrogenase (NAD+): GYM47_15910.

[Modules complete in this genome]
- Pyrimidine degradation, uracil => beta-alanine, thymine => 3-aminoisobutanoate (M00046)
